# Aminoacyl-tRNA biosynthesis - Rhopilema esculentum
KEGG pathway res00970
Organism: Rhopilema esculentum (Eukaryotes > Animals > other Eumetazoa > Cnidarians)
Derived from the reference map by orthology, which does not show that the pathway is active here.
Only part of this genome's gene assignments is listed here.
Class: Genetic Information Processing > Translation

Reactions:
- L-Tyrosine => L-Tyrosyl-tRNA(Tyr). ATP + L-Tyrosine + tRNA(Tyr) <=> AMP + Diphosphate + L-Tyrosyl-tRNA(Tyr) (R02918, EC 6.1.1.1). Catalysed by tyrosyl-tRNA synthetase: 135685811.
- L-Alanine => L-Alanyl-tRNA. ATP + L-Alanine + tRNA(Ala) <=> AMP + Diphosphate + L-Alanyl-tRNA (R03038, EC 6.1.1.7). Catalysed by alanyl-tRNA synthetase: 135691086.
- L-Arginine => L-Arginyl-tRNA(Arg). ATP + L-Arginine + tRNA(Arg) <=> AMP + Diphosphate + L-Arginyl-tRNA(Arg) (R03646, EC 6.1.1.19). Catalysed by arginyl-tRNA synthetase: 135686481.
- L-Asparagine => L-Asparaginyl-tRNA(Asn). ATP + L-Asparagine + tRNA(Asn) <=> AMP + Diphosphate + L-Asparaginyl-tRNA(Asn) (R03648, EC 6.1.1.22). Catalysed by asparaginyl-tRNA synthetase: 135687562.
- L-Cysteine => L-Cysteinyl-tRNA(Cys). ATP + L-Cysteine + tRNA(Cys) <=> AMP + Diphosphate + L-Cysteinyl-tRNA(Cys) (R03650, EC 6.1.1.16). Catalysed by cysteinyl-tRNA synthetase: 135695278.
- L-Glutamine => Glutaminyl-tRNA. ATP + L-Glutamine + tRNA(Gln) <=> AMP + Diphosphate + Glutaminyl-tRNA (R03652, EC 6.1.1.18). Catalysed by glutaminyl-tRNA synthetase: 135692623.
- Glycine => Glycyl-tRNA(Gly). ATP + Glycine + tRNA(Gly) <=> AMP + Diphosphate + Glycyl-tRNA(Gly) (R03654, EC 6.1.1.14). Catalysed by glycyl-tRNA synthetase: 135682067.
- L-Histidine => L-Histidyl-tRNA(His). ATP + L-Histidine + tRNA(His) <=> AMP + Diphosphate + L-Histidyl-tRNA(His) (R03655, EC 6.1.1.21). Catalysed by histidyl-tRNA synthetase: 135686921.
- L-Isoleucine => L-Isoleucyl-tRNA(Ile). ATP + L-Isoleucine + tRNA(Ile) <=> AMP + Diphosphate + L-Isoleucyl-tRNA(Ile) (R03656, EC 6.1.1.5). Catalysed by isoleucyl-tRNA synthetase: 135686561.
- L-Leucine => L-Leucyl-tRNA. ATP + L-Leucine + tRNA(Leu) <=> AMP + Diphosphate + L-Leucyl-tRNA (R03657, EC 6.1.1.4). Catalysed by leucyl-tRNA synthetase: 135686601.
- L-Lysine => L-Lysyl-tRNA. ATP + L-Lysine + tRNA(Lys) <=> AMP + Diphosphate + L-Lysyl-tRNA (R03658, EC 6.1.1.6). Catalysed by lysyl-tRNA synthetase, class II: 135690600.
- L-Methionine => L-Methionyl-tRNA. ATP + L-Methionine + tRNA(Met) <=> AMP + Diphosphate + L-Methionyl-tRNA (R03659, EC 6.1.1.10). Catalysed by methionyl-tRNA synthetase: 135682544.
- L-Methionyl-tRNA + 10-Formyltetrahydrofolate <=> Tetrahydrofolate + N-Formylmethionyl-tRNA (R03940, EC 2.1.2.9). Catalysed by methionyl-tRNA formyltransferase: 135688094.
- L-Phenylalanine => L-Phenylalanyl-tRNA(Phe). ATP + L-Phenylalanine + tRNA(Phe) <=> AMP + Diphosphate + L-Phenylalanyl-tRNA(Phe) (R03660, EC 6.1.1.20). Catalysed by phenylalanyl-tRNA synthetase alpha chain: 135687022, 135694877; phenylalanyl-tRNA synthetase beta chain: 135688041.
- L-Proline => L-Prolyl-tRNA(Pro). ATP + L-Proline + tRNA(Pro) <=> AMP + Diphosphate + L-Prolyl-tRNA(Pro) (R03661, EC 6.1.1.15). Catalysed by bifunctional glutamyl/prolyl-tRNA synthetase: 135681205.
- L-Serine => L-Seryl-tRNA(Ser). ATP + L-Serine + tRNA(Ser) <=> AMP + Diphosphate + L-Seryl-tRNA(Ser) (R03662, EC 6.1.1.11). Catalysed by seryl-tRNA synthetase: 135686786.
- L-Threonine => L-Threonyl-tRNA(Thr). ATP + L-Threonine + tRNA(Thr) <=> AMP + Diphosphate + L-Threonyl-tRNA(Thr) (R03663, EC 6.1.1.3). Catalysed by threonyl-tRNA synthetase: 135687029.
- L-Tryptophan => L-Tryptophanyl-tRNA(Trp). ATP + L-Tryptophan + tRNA(Trp) <=> AMP + Diphosphate + L-Tryptophanyl-tRNA(Trp) (R03664, EC 6.1.1.2). Catalysed by tryptophanyl-tRNA synthetase: 135685403, 135688813.
- L-Valine => L-Valyl-tRNA(Val). ATP + L-Valine + tRNA(Val) <=> AMP + Diphosphate + L-Valyl-tRNA(Val) (R03665, EC 6.1.1.9). Catalysed by valyl-tRNA synthetase: 135693683.
- L-Aspartate => L-Aspartyl-tRNA(Asp). tRNA(Asp) + L-Aspartate + ATP <=> L-Aspartyl-tRNA(Asp) + Diphosphate + AMP (R05577, EC 6.1.1.12). Catalysed by aspartyl-tRNA synthetase: 135681912.
- L-Glutamate => L-Glutamyl-tRNA(Glu). tRNA(Glu) + L-Glutamate + ATP <=> L-Glutamyl-tRNA(Glu) + Diphosphate + AMP (R05578, EC 6.1.1.17). Catalysed by bifunctional glutamyl/prolyl-tRNA synthetase: 135681205.
- L-Serine => L-Seryl-tRNA(Sec). ATP + L-Serine + tRNA(Sec) <=> AMP + Diphosphate + L-Seryl-tRNA(Sec) (R08218, EC 6.1.1.11). Catalysed by seryl-tRNA synthetase: 135686786.
- L-Seryl-tRNA(Sec) => O-Phosphoseryl-tRNA(Sec). L-Seryl-tRNA(Sec) + ATP <=> O-Phosphoseryl-tRNA(Sec) + ADP (R08223, EC 2.7.1.164). Catalysed by O-phosphoseryl-tRNA(Sec) kinase: 135696481.
- O-Phosphoseryl-tRNA(Sec) => L-Selenocysteinyl-tRNA(Sec). O-Phosphoseryl-tRNA(Sec) + Selenophosphoric acid + H2O <=> L-Selenocysteinyl-tRNA(Sec) + 2 Orthophosphate (R08224, EC 2.9.1.2). Catalysed by O-phospho-L-seryl-tRNASec:L-selenocysteinyl-tRNA synthase: 135696408.
